A KEGG organism pathway
Organism: Fusarium musae (Eukaryotes > Fungi > Ascomycetes > Sordariomycetes)
Derived from the reference map by orthology, which does not show that the pathway is active here.

[Reactions]
  GM2 => GM3. GM2 + H2O <=> GM3 + N-Acetyl-D-galactosamine (R06004, EC 3.2.1.52). Catalysed by hexosaminidase: J7337_000609, J7337_010045.

[Other genes on the map]
  J7337_008717: hypothetical protein [K03372; EC 2.3.1.-]

The pathway described above: Glycosphingolipid biosynthesis - ganglio series - Fusarium musae
KEGG pathway fmu00604
Class: Metabolism > Glycan biosynthesis and metabolism
